Organism: Exophiala oligosperma. Proteins placed by automatic annotation (unreviewed entries).

Sub-pathway: 5-aminolevulinate from glycine
Step 1 of 1: 5-aminolevulinate synthase (EC 2.3.1.37). Genes: PV06_05749 (A0A0D2BXD2)
  succinyl-CoA + glycine + H(+) = 5-aminolevulinate + CO2 + CoA [RHEA:12921]

Sub-pathway: coproporphyrinogen-III from 5-aminolevulinate
Step 1 of 4: porphobilinogen synthase (EC 4.2.1.24). Genes: PV06_02084 (A0A0D2C9B3)
  2 5-aminolevulinate = porphobilinogen + 2 H2O + H(+) [RHEA:24064]
Step 4 of 4: uroporphyrinogen decarboxylase (EC 4.1.1.37). Genes: PV06_06739 (A0A0D2AMI9)
  uroporphyrinogen III + 4 H(+) = coproporphyrinogen III + 4 CO2 [RHEA:19865]
  uroporphyrinogen I + 4 H(+) = coproporphyrinogen I + 4 CO2 [RHEA:31239]

Sub-pathway: protoporphyrin-IX from protoporphyrinogen-IX
Step 1 of 1: protoporphyrinogen oxidase (EC 1.3.3.4). Genes: PV06_07058 (A0A0D2DEU5)
  protoporphyrinogen IX + 3 O2 = protoporphyrin IX + 3 H2O2 [RHEA:25576]

Not placed at a step:
Other members. Genes: PV06_03276 (A0A0D2C4W5), PV06_10917 (A0A0D2D3D2), PV06_04556 (A0A0D2DM05)

Pathway: protoporphyrin-IX biosynthesis (porphyrin-containing compound metabolism) in Exophiala oligosperma.
